Carbohydrate-active enzymes of one genome, by CAZy family (locus or protein name [GenBank protein]).
Glycoside Hydrolases (GH) in 174 proteins; GlycosylTransferases (GT) in 70 proteins; Polysaccharide Lyases (PL) in 18 proteins; Carbohydrate Esterases (CE) in 25 proteins; Auxiliary Activitys (AA) in 3 proteins; Carbohydrate-Binding Modules (CBM) in 97 proteins

GH1
  SAMN05444521_1653 [SHH73455.1]
  SAMN05444521_1098 [SHH60642.1]
  SAMN05444521_5604 [SHI22068.1]
  SAMN05444521_6001 [SHI24152.1]
GH2
  SAMN05444521_0965 [SHH56967.1]
  SAMN05444521_2041 [SHH81440.1]
  SAMN05444521_1483 [SHH69915.1]
  SAMN05444521_2171 [SHH84035.1]
GH2+CBMnc+GH2
  SAMN05444521_1843 [SHH77447.1]
GH3
  SAMN05444521_0296 [SHH37558.1]
  SAMN05444521_5666 [SHI22427.1]
  SAMN05444521_4739 [SHI16848.1]
  SAMN05444521_6278 [SHI25602.1]
  SAMN05444521_3531 [SHI05327.1]
  SAMN05444521_2989 [SHH97665.1]
GH3+CBM6
  SAMN05444521_2498 [SHH90236.1]
GH4
  SAMN05444521_1477 [SHH69799.1]
  SAMN05444521_5795 [SHI23078.1]
  SAMN05444521_7853 [SHI54909.1]
GH5
  SAMN05444521_0940 [SHH56234.1]
  SAMN05444521_0518 [SHH43567.1]
GH5+CBM2
  SAMN05444521_8314 [SHI71357.1]
  SAMN05444521_4982 [SHI18454.1]
GH5+CBM46
  SAMN05444521_0298 [SHH37621.1]
GH6
  SAMN05444521_0729 [SHH49956.1]
  SAMN05444521_5563 [SHI21833.1]
GH10
  SAMN05444521_7466 [SHI41759.1]
GH10+CBM13
  SAMN05444521_7958 [SHI58493.1]
GH10+CBM13+GH62
  SAMN05444521_4279 [SHI13159.1]
GH10+CBM2
  SAMN05444521_3529 [SHI05302.1]
GH10+GH62
  SAMN05444521_0736 [SHH50177.1]
GH11+CBM2
  SAMN05444521_5126 [SHI19304.1]
GH12
  SAMN05444521_2491 [SHH90108.1]
GH13
  SAMN05444521_2098 [SHH82472.1]
  SAMN05444521_0601 [SHH46146.1]
  SAMN05444521_0600 [SHH46114.1]
  SAMN05444521_2743 [SHH94365.1]
  SAMN05444521_4386 [SHI14073.1]
  SAMN05444521_6486 [SHI26530.1]
  SAMN05444521_6484 [SHI26518.1]
  SAMN05444521_2742 [SHH94352.1]
  SAMN05444521_8045 [SHI61704.1]
GH13+CBM41+CBM41+CBM48+GH13
  SAMN05444521_6487 [SHI26537.1]
GH15
  SAMN05444521_6939 [SHI28604.1]
  SAMN05444521_7005 [SHI28903.1]
  SAMN05444521_4305 [SHI13413.1]
GH16+CBM6
  SAMN05444521_1493 [SHH70107.1]
GH18
  SAMN05444521_0477 [SHH42373.1]
  SAMN05444521_3722 [SHI07659.1]
GH20
  SAMN05444521_5454 [SHI21176.1]
  SAMN05444521_3382 [SHI03242.1]
GH23
  SAMN05444521_4777 [SHI17117.1]
  SAMN05444521_4206 [SHI12561.1]
GH25
  SAMN05444521_0500 [SHH42994.1]
GH26
  SAMN05444521_3688 [SHI07307.1]
GH26+CBM23
  SAMN05444521_5135 [SHI19351.1]
GH27+CBM13
  SAMN05444521_0734 [SHH50113.1]
  SAMN05444521_7950 [SHI58199.1]
GH27+CBM35+CBM13
  SAMN05444521_0934 [SHH56056.1]
GH27+GH18
  SAMN05444521_5974 [SHI23977.1]
GH28+GH29+CBM32
  SAMN05444521_5975 [SHI23984.1]
GH29
  SAMN05444521_1475 [SHH69758.1]
GH29+CBM13
  SAMN05444521_0821 [SHH52662.1]
  SAMN05444521_0857 [SHH53771.1]
  SAMN05444521_1629 [SHH72964.1]
  SAMN05444521_7954 [SHI58342.1]
GH30
  SAMN05444521_6160 [SHI25019.1]
  SAMN05444521_5549 [SHI21759.1]
GH31
  SAMN05444521_7436 [SHI40757.1]
  SAMN05444521_5432 [SHI21036.1]
  SAMN05444521_2490 [SHH90089.1]
GH32+CBM38+CBM38+GH32
  SAMN05444521_6184 [SHI25133.1]
GH33
  SAMN05444521_7759 [SHI51548.1]
GH35
  SAMN05444521_2904 [SHH96486.1]
GH36
  SAMN05444521_0300 [SHH37667.1]
  SAMN05444521_1355 [SHH67055.1]
  SAMN05444521_8043 [SHI61632.1]
GH38
  SAMN05444521_1476 [SHH69780.1]
GH39
  SAMN05444521_2192 [SHH84452.1]
GH39+CBM13
  SAMN05444521_7952 [SHI58261.1]
GH39+CBM35+CBM35+CBM35
  SAMN05444521_3166 [SHI00233.1]
GH39+CBMnc
  SAMN05444521_0516 [SHH43508.1]
GH42
  SAMN05444521_0544 [SHH44437.1]
  SAMN05444521_2190 [SHH84415.1]
  SAMN05444521_5601 [SHI22050.1]
  SAMN05444521_8344 [SHI72247.1]
  SAMN05444521_2493 [SHH90144.1]
GH43
  SAMN05444521_6884 [SHI28344.1]
  SAMN05444521_6238 [SHI25417.1]
GH43+CBM13
  SAMN05444521_2053 [SHH81698.1]
GH43+CBM42
  SAMN05444521_0440 [SHH41520.1]
  SAMN05444521_2126 [SHH83037.1]
  SAMN05444521_0439 [SHH41493.1]
  SAMN05444521_7840 [SHI54425.1]
GH43+CBM6
  SAMN05444521_0733 [SHH50080.1]
GH43+CBM91
  SAMN05444521_0735 [SHH50147.1]
  SAMN05444521_0297 [SHH37594.1]
  SAMN05444521_6874 [SHI28300.1]
GH46
  SAMN05444521_0530 [SHH43964.1]
  SAMN05444521_6701 [SHI27537.1]
GH51
  SAMN05444521_7233 [SHI34259.1]
  SAMN05444521_6239 [SHI25424.1]
GH54+CBM13
  SAMN05444521_7947 [SHI58090.1]
  SAMN05444521_7951 [SHI58235.1]
  SAMN05444521_5764 [SHI22903.1]
GH54+CBM42
  SAMN05444521_0438 [SHH41460.1]
GH59+CBM13
  SAMN05444521_7953 [SHI58305.1]
GH63
  SAMN05444521_6035 [SHI24373.1]
  SAMN05444521_3161 [SHI00159.1]
GH64
  SAMN05444521_0568 [SHH45247.1]
GH67
  SAMN05444521_2189 [SHH84398.1]
GH74
  SAMN05444521_2494 [SHH90159.1]
GH74+CBM2
  SAMN05444521_1742 [SHH75378.1]
GH75
  SAMN05444521_5978 [SHI24002.1]
  SAMN05444521_8382 [SHI73447.1]
GH77
  SAMN05444521_5805 [SHI23130.1]
GH93+CBM13
  SAMN05444521_0545 [SHH44468.1]
GH95
  SAMN05444521_0314 [SHH38096.1]
  SAMN05444521_7648 [SHI47838.1]
  SAMN05444521_2492 [SHH90126.1]
GH97
  SAMN05444521_7647 [SHI47809.1]
GH105
  SAMN05444521_5977 [SHI23996.1]
GH114
  SAMN05444521_6536 [SHI26825.1]
GH127
  SAMN05444521_0512 [SHH43378.1]
GH141+CBM108+CBM108
  SAMN05444521_1606 [SHH72455.1]
GH146
  SAMN05444521_8055 [SHI62088.1]
GH154
  SAMN05444521_2050 [SHH81636.1]
GH176
  SAMN05444521_6034 [SHI24365.1]
  SAMN05444521_2352 [SHH87518.1]
GH178
  SAMN05444521_6360 [SHI25953.1]
GH184
  SAMN05444521_3098 [SHH99264.1]
GHnc
  SAMN05444521_1326 [SHH66239.1]
  SAMN05444521_0186 [SHH34386.1]
  SAMN05444521_3221 [SHI01020.1]
  SAMN05444521_5730 [SHI22729.1]
  SAMN05444521_7740 [SHI50852.1]
  SAMN05444521_3055 [SHH98652.1]
  SAMN05444521_4372 [SHI13974.1]
  SAMN05444521_8233 [SHI68543.1]
  SAMN05444521_6741 [SHI27721.1]
  SAMN05444521_3456 [SHI04332.1]
  SAMN05444521_6969 [SHI28710.1]
  SAMN05444521_3681 [SHI07222.1]
  SAMN05444521_8044 [SHI61667.1]
  SAMN05444521_6351 [SHI25920.1]
  SAMN05444521_3222 [SHI01039.1]
GHnc+CBM50
  SAMN05444521_5295 [SHI20182.1]
  SAMN05444521_7784 [SHI52389.1]
  SAMN05444521_7025 [SHI29131.1]
  SAMN05444521_5294 [SHI20179.1]
GT1
  SAMN05444521_0778 [SHH51436.1]
  SAMN05444521_1287 [SHH65346.1]
  SAMN05444521_0935 [SHH56086.1]
  SAMN05444521_1247 [SHH64401.1]
  SAMN05444521_2087 [SHH82234.1]
  SAMN05444521_5564 [SHI21839.1]
  SAMN05444521_2883 [SHH96196.1]
  SAMN05444521_4667 [SHI16330.1]
  SAMN05444521_2894 [SHH96346.1]
  SAMN05444521_4638 [SHI16109.1]
GT2
  SAMN05444521_0945 [SHH56397.1]
  SAMN05444521_0724 [SHH49799.1]
  SAMN05444521_7915 [SHI57022.1]
  SAMN05444521_8291 [SHI70505.1]
  SAMN05444521_5882 [SHI23497.1]
  SAMN05444521_4635 [SHI16082.1]
  SAMN05444521_4140 [SHI11986.1]
  SAMN05444521_5416 [SHI20934.1]
  SAMN05444521_3601 [SHI06168.1]
  SAMN05444521_3684 [SHI07256.1]
  SAMN05444521_5924 [SHI23686.1]
  SAMN05444521_7399 [SHI39531.1]
  SAMN05444521_3428 [SHI03898.1]
  SAMN05444521_5888 [SHI23522.1]
  SAMN05444521_4107 [SHI11714.1]
  SAMN05444521_7052 [SHI29554.1]
  SAMN05444521_5566 [SHI21851.1]
  SAMN05444521_8166 [SHI66086.1]
  SAMN05444521_5360 [SHI20540.1]
GT4
  SAMN05444521_1522 [SHH70733.1]
  SAMN05444521_6588 [SHI27055.1]
  SAMN05444521_5733 [SHI22746.1]
  SAMN05444521_5819 [SHI23203.1]
  SAMN05444521_4864 [SHI17698.1]
  SAMN05444521_5738 [SHI22771.1]
  SAMN05444521_7411 [SHI39918.1]
  SAMN05444521_7922 [SHI57267.1]
  SAMN05444521_7930 [SHI57558.1]
  SAMN05444521_6358 [SHI25945.1]
  SAMN05444521_5891 [SHI23536.1]
  SAMN05444521_7001 [SHI28869.1]
  SAMN05444521_7305 [SHI36558.1]
  SAMN05444521_4417 [SHI14349.1]
  SAMN05444521_7787 [SHI52493.1]
  SAMN05444521_3058 [SHH98691.1]
  SAMN05444521_7410 [SHI39885.1]
GT20
  SAMN05444521_4936 [SHI18139.1]
GT28
  SAMN05444521_6639 [SHI27295.1]
GT35
  SAMN05444521_2740 [SHH94325.1]
GT39
  SAMN05444521_5236 [SHI19891.1]
GT51
  SAMN05444521_4055 [SHI11230.1]
  SAMN05444521_6309 [SHI25742.1]
  SAMN05444521_3213 [SHI00883.1]
  SAMN05444521_4522 [SHI15268.1]
  SAMN05444521_5514 [SHI21539.1]
GT81
  SAMN05444521_4937 [SHI18145.1]
GT87
  SAMN05444521_6339 [SHI25862.1]
  SAMN05444521_8357 [SHI72680.1]
GT119
  SAMN05444521_6638 [SHI27290.1]
  SAMN05444521_5874 [SHI23469.1]
  SAMN05444521_4472 [SHI14825.1]
  SAMN05444521_2919 [SHH96685.1]
GT121
  SAMN05444521_5736 [SHI22761.1]
GTnc
  SAMN05444521_1371 [SHH67437.1]
  SAMN05444521_5372 [SHI20621.1]
  SAMN05444521_5892 [SHI23541.1]
  SAMN05444521_3970 [SHI10370.1]
  SAMN05444521_7051 [SHI29536.1]
PL1
  SAMN05444521_8082 [SHI63094.1]
  SAMN05444521_6871 (fragment) [SHI28289.1]
  SAMN05444521_6878 [SHI28319.1]
  SAMN05444521_4411 [SHI14302.1]
  SAMN05444521_6875 [SHI28306.1]
PL1+CE8
  SAMN05444521_4810 [SHI17335.1]
PL3
  SAMN05444521_8081 [SHI63054.1]
PL4
  SAMN05444521_2052 [SHH81678.1]
  SAMN05444521_6886 [SHI28354.1]
PL9
  SAMN05444521_6882 [SHI28335.1]
  SAMN05444521_6885 [SHI28350.1]
PL12
  SAMN05444521_7925 [SHI57371.1]
PL14
  SAMN05444521_3425 [SHI03859.1]
PL20
  SAMN05444521_0313 [SHH38060.1]
PL26
  SAMN05444521_7291 [SHI36088.1]
PL38
  SAMN05444521_0310 [SHH37969.1]
PL42
  SAMN05444521_1021 [SHH58546.1]
CE1
  SAMN05444521_7956 [SHI58421.1]
CE1+CBM2
  SAMN05444521_8083 [SHI63123.1]
CE4
  SAMN05444521_2011 [SHH80789.1]
  SAMN05444521_0519 [SHH43600.1]
  SAMN05444521_7810 [SHI53307.1]
CE4+CBM2
  SAMN05444521_5125 [SHI19297.1]
CE4+GT2
  SAMN05444521_5437 [SHI21071.1]
  SAMN05444521_3720 [SHI07636.1]
CE7
  SAMN05444521_2196 [SHH84526.1]
  SAMN05444521_8366 [SHI72967.1]
CE8
  SAMN05444521_0095 [SHH31528.1]
  SAMN05444521_6880 [SHI28329.1]
  SAMN05444521_6879 [SHI28325.1]
CE9
  SAMN05444521_4931 [SHI18113.1]
CE12
  SAMN05444521_2051 [SHH81660.1]
  SAMN05444521_6877 [SHI28316.1]
CE14
  SAMN05444521_1051 [SHH59367.1]
  SAMN05444521_3279 [SHI01890.1]
  SAMN05444521_3110 [SHH99429.1]
CEnc+CBM13
  SAMN05444521_7544 [SHI44562.1]
  SAMN05444521_7955 [SHI58388.1]
CEnc+CBM2
  SAMN05444521_0732 [SHH50044.1]
AA10
  SAMN05444521_2113 [SHH82776.1]
  SAMN05444521_5570 [SHI21867.1]
AA10+CBM2
  SAMN05444521_2199 [SHH84583.1]
CBM2
  SAMN05444521_2034 [SHH81298.1]
CBM2+GH18
  SAMN05444521_2794 [SHH95084.1]
CBM2+GH48
  SAMN05444521_1741 [SHH75354.1]
CBM2+GH5
  SAMN05444521_1740 [SHH75332.1]
CBM2+GH6
  SAMN05444521_1739 [SHH75310.1]
CBM4+GH9
  SAMN05444521_0963 [SHH56905.1]
CBM6
  SAMN05444521_0309 [SHH37936.1]
  SAMN05444521_1716 [SHH74807.1]
CBM13
  SAMN05444521_4252 [SHI12931.1]
  SAMN05444521_3437 [SHI04029.1]
  SAMN05444521_2485 [SHH89993.1]
CBM13+CE2
  SAMN05444521_0463 [SHH42038.1]
CBM13+CEnc
  SAMN05444521_7959 [SHI58533.1]
CBM13+GH141
  SAMN05444521_7948 [SHI58123.1]
  SAMN05444521_7545 [SHI44596.1]
CBM13+GH54
  SAMN05444521_7949 [SHI58161.1]
CBM13+GH62
  SAMN05444521_7957 [SHI58456.1]
CBM13+GH74
  SAMN05444521_4284 [SHI13200.1]
CBM16+GH18
  SAMN05444521_1474 [SHH69737.1]
  SAMN05444521_3242 [SHI01355.1]
CBM32
  SAMN05444521_7717 [SHI50008.1]
CBM35
  SAMN05444521_4929 [SHI18101.1]
  SAMN05444521_8041 [SHI61556.1]
  SAMN05444521_5973 [SHI23973.1]
CBM35+PL9
  SAMN05444521_4331 [SHI13648.1]
CBM42
  SAMN05444521_6836 [SHI28132.1]
CBM48+GH13
  SAMN05444521_2097 [SHH82452.1]
  SAMN05444521_0597 [SHH46014.1]
  SAMN05444521_0603 [SHH46210.1]
  SAMN05444521_2103 [SHH82574.1]
  SAMN05444521_2718 [SHH94052.1]
  SAMN05444521_2745 [SHH94394.1]
CBM50
  SAMN05444521_1354 [SHH67032.1]
  SAMN05444521_1135 [SHH61554.1]
  SAMN05444521_3174 [SHI00348.1]
  SAMN05444521_4361 [SHI13888.1]
CBM61+GH53
  SAMN05444521_8345 [SHI72289.1]
CBM63
  SAMN05444521_5058 [SHI18855.1]
CBM108
  SAMN05444521_1253 [SHH64550.1]
CBMnc
  SAMN05444521_0960 [SHH56808.1]
  SAMN05444521_0968 [SHH57055.1]
  SAMN05444521_4348 [SHI13787.1]
  SAMN05444521_7529 [SHI44042.1]
CBMnc+GH92
  SAMN05444521_2187 [SHH84356.1]

Together, these records describe Streptomyces sp. 3214.6.